# Chromatin organisation > post-translational histone modification > histone acetylation > NuA4 histone acetyltransferase complex > module shared with NuA4/SWR1 complexes

Organism: Musa acuminata
Source: MapMan bin assignment (PLAZA 5.0)

Chromatin organisation > post-translational histone modification > histone acetylation > NuA4 histone acetyltransferase complex > module shared with NuA4/SWR1 complexes > component ARP4 (1):
Ma08_g18590

Chromatin organisation > post-translational histone modification > histone acetylation > NuA4 histone acetyltransferase complex > module shared with NuA4/SWR1 complexes > component YAF9 (2):
Ma05_g23800, Ma11_g18820

Chromatin organisation > post-translational histone modification > histone acetylation > NuA4 histone acetyltransferase complex > module shared with NuA4/SWR1 complexes > recruitment factor component SWC4 (1):
Ma04_g08770

Identifier: 12.3.1.1.5
Parent bin: Chromatin organisation > post-translational histone modification > histone acetylation > NuA4 histone acetyltransferase complex
Child terms with annotated genes: Chromatin organisation > post-translational histone modification > histone acetylation > NuA4 histone acetyltransferase complex > module shared with NuA4/SWR1 complexes > component ARP4 (1); Chromatin organisation > post-translational histone modification > histone acetylation > NuA4 histone acetyltransferase complex > module shared with NuA4/SWR1 complexes > component YAF9 (2); Chromatin organisation > post-translational histone modification > histone acetylation > NuA4 histone acetyltransferase complex > module shared with NuA4/SWR1 complexes > recruitment factor component SWC4 (1)
